Organism: Motilimonas pumila. Proteins placed by automatic annotation (unreviewed entries).

Sub-pathway: GMP from guanine
Step 1 of 1: hypoxanthine phosphoribosyltransferase (EC 2.4.2.8); xanthine phosphoribosyltransferase (EC 2.4.2.22). Genes: gpt (D1Z90_00480, A0A418YJW3)
  IMP + diphosphate = hypoxanthine + 5-phospho-alpha-D-ribose 1-diphosphate [RHEA:17973]
  GMP + diphosphate = guanine + 5-phospho-alpha-D-ribose 1-diphosphate [RHEA:25424]
  XMP + diphosphate = xanthine + 5-phospho-alpha-D-ribose 1-diphosphate [RHEA:10800]

Pathway: GMP biosynthesis via salvage pathway (purine metabolism) in Motilimonas pumila.
